Organism: Chenopodium quinoa
Source: MapMan bin assignment (PLAZA 5.0)

Genes assigned to this bin (6):
AUR62010395, AUR62028580, LOC110701331, LOC110705177, LOC110729347, LOC110736667

MapMan bin: Carbohydrate metabolism > plastidial glycolysis > fructose-1,6-bisphosphate aldolase
Identifier: 3.12.2
Parent bin: Carbohydrate metabolism > plastidial glycolysis
